L-tryptophan degradation via kynurenine pathway in Sulfitobacter undariae

Class: Amino-acid degradation. Proteins placed by automatic annotation (unreviewed entries).

Sub-pathway: L-kynurenine from L-tryptophan
Step 1 of 2: tryptophan 2,3-dioxygenase (EC 1.13.11.11). Genes: kynA (GGR95_002391, A0A7W6H1G8)
  L-tryptophan + O2 = N-formyl-L-kynurenine [RHEA:24536]
